MapMan bin: Photosynthesis > photophosphorylation > photosystem II > PS-II complex > component PsbX
Species: Helianthus annuus
Database: MapMan bin assignment (PLAZA 5.0)
Identifier: 1.1.1.2.12
Parent bin: Photosynthesis > photophosphorylation > photosystem II > PS-II complex

Genes assigned to this bin (2):
- HanXRQChr03g0060121
- HanXRQChr09g0238011
